(S)-allantoin degradation in Pseudomonas thivervalensis

Class: Nitrogen metabolism. Proteins placed by automatic annotation (unreviewed entries).

Sub-pathway: (S)-ureidoglycolate from allantoate (aminidohydrolase route)
Step 1 of 1: allantoicase (EC 3.5.3.4). Genes: alc (CEQ51_20820, A0A176NSH5)
  allantoate + H2O = (S)-ureidoglycolate + urea [RHEA:11016]

Not placed at a step:
Member: ureidoglycolate lyase (EC 4.3.2.3). Genes: allA (CEQ51_20825, A0A176NSH8)
  (S)-ureidoglycolate = urea + glyoxylate [RHEA:11304]
